Tetrahydrofolate interconversion in Anopheles epiroticus

Class: One-carbon metabolism. Proteins placed by automatic annotation (unreviewed entries).

Member: methenyltetrahydrofolate cyclohydrolase (EC 3.5.4.9); formate--tetrahydrofolate ligase (EC 6.3.4.3). Genes: AEPI000991 (A0A182P257)
  (6R)-5,10-methenyltetrahydrofolate + H2O = (6R)-10-formyltetrahydrofolate + H(+) [RHEA:23700]
  (6S)-5,6,7,8-tetrahydrofolate + formate + ATP = (6R)-10-formyltetrahydrofolate + ADP + phosphate [RHEA:20221]
Other members. Genes: AEPI009182 (A0A182PQF1), AEPI010947 (A0A182PVG0)
